7,8-dihydroneopterin triphosphate biosynthesis in Brucella grignonensis

Class: Cofactor biosynthesis. Proteins placed by automatic annotation (unreviewed entries).

Sub-pathway: 7,8-dihydroneopterin triphosphate from GTP
Step 1 of 1: GTP cyclohydrolase I (EC 3.5.4.16). Genes: folE (CEV33_0095, A0A256FMG2)
  GTP + H2O = 7,8-dihydroneopterin 3'-triphosphate + formate + H(+) [RHEA:17473]
